Amino acid metabolism > degradation > gamma-aminobutyrate (GABA) > gamma-hydroxybutyrate formation > bifunctional gamma-hydroxybutyrate dehydrogenase and glyoxylate reductase
Digitaria exilis, MapMan bin assignment (PLAZA 5.0)

Identifier: 4.2.2.3.1
Parent bin: Amino acid metabolism > degradation > gamma-aminobutyrate (GABA) > gamma-hydroxybutyrate formation

Genes assigned to this bin (3):
- Dexi1A01G0017480
- Dexi1B01G0016340
- Dexi5A01G0017910
